Organism: Helianthus annuus
Source: MapMan bin assignment (PLAZA 5.0)

Genes assigned to this bin (1):
- HanXRQChr10g0318611

MapMan bin: Multi-process regulation > UPR (Unfolded Protein Response) signalling > S1P/S2P-bZIP17/28 pathway > transcription factor protease (S1P)
Identifier: 27.11.2.1
Parent bin: Multi-process regulation > UPR (Unfolded Protein Response) signalling > S1P/S2P-bZIP17/28 pathway
